Serine biosynthesis in Desulfotomaculum nigrificans CO-1-SRB

Genome GCF_000214435.1 (Clostridia); 2 of 4 orthologous groups present.

- SerA, Phosphoglycerate dehydrogenase (COG0111; EC 1.1.1.95): DESCA_RS00120 (WP_003540828.1, 527 aa)
- GlyA, Glycine/serine hydroxymethyltransferase (COG0112; EC 2.1.2.1): DESCA_RS13515 (WP_013810865.1, 412 aa)
Not found in this genome: SerC (COG1932), SerB (COG0560)
